# Polyamine metabolism > putrescine biosynthesis > plastidial/nuclear pathway > arginine decarboxylase

Organism: Elaeis guineensis
Source: MapMan bin assignment (PLAZA 5.0)

Genes assigned to this bin (2):
- p5.00_sc00016_p0058
- p5.00_sc00935_p0001

Identifier: 8.1.1.1
Parent bin: Polyamine metabolism > putrescine biosynthesis > plastidial/nuclear pathway
